A KEGG organism pathway
Organism: Chlamydia felis Fe/C-56 (Prokaryotes > Bacteria > Chlamydiota > Chlamydia)
Derived from the reference map by orthology, which does not show that the pathway is active here.

## Reactions
* 4-Methyl-2-oxopentanoate + Thiamin diphosphate => 3-Methyl-1-hydroxybutyl-ThPP. 4-Methyl-2-oxopentanoate + Thiamin diphosphate <=> 3-Methyl-1-hydroxybutyl-ThPP + CO2 (R07601, EC 1.2.4.4). Catalysed by 2-oxoisovalerate dehydrogenase E1 component: pdhAB (CF0679).
* 3-Methyl-1-hydroxybutyl-ThPP + Enzyme N6-(lipoyl)lysine <=> [Dihydrolipoyllysine-residue (2-methylpropanoyl)transferase] S-(3-methylbutanoyl)dihydrolipoyllysine + Thiamin diphosphate (R07602, EC 1.2.4.4). Catalysed by 2-oxoisovalerate dehydrogenase E1 component: pdhAB.
* Enzyme N6-(dihydrolipoyl)lysine => Enzyme N6-(lipoyl)lysine. Enzyme N6-(dihydrolipoyl)lysine + NAD+ <=> Enzyme N6-(lipoyl)lysine + NADH + H+ (R07618, EC 1.8.1.4). Catalysed by dihydrolipoyl dehydrogenase: lpdA (CF0081).
* L-Leucine <=> 4-Methyl-2-oxopentanoate. L-Leucine + H2O + NAD+ <=> 4-Methyl-2-oxopentanoate + Ammonia + NADH + H+ (R01088, EC 1.4.1.9). Catalysed by leucine dehydrogenase: gdhA (CF0166).
* 3-Methyl-2-oxobutanoic acid + Thiamin diphosphate => 2-Methyl-1-hydroxypropyl-ThPP. 3-Methyl-2-oxobutanoic acid + Thiamin diphosphate <=> 2-Methyl-1-hydroxypropyl-ThPP + CO2 (R07599, EC 1.2.4.4). Catalysed by 2-oxoisovalerate dehydrogenase E1 component: pdhAB.
* 2-Methyl-1-hydroxypropyl-ThPP + Enzyme N6-(lipoyl)lysine <=> [Dihydrolipoyllysine-residue (2-methylpropanoyl)transferase] S-(2-methylpropanoyl)dihydrolipoyllysine + Thiamin diphosphate (R07600, EC 1.2.4.4). Catalysed by 2-oxoisovalerate dehydrogenase E1 component: pdhAB.
* (S)-3-Methyl-2-oxopentanoic acid + Thiamin diphosphate => 2-Methyl-1-hydroxybutyl-ThPP. (S)-3-Methyl-2-oxopentanoic acid + Thiamin diphosphate <=> 2-Methyl-1-hydroxybutyl-ThPP + CO2 (R07603, EC 1.2.4.4). Catalysed by 2-oxoisovalerate dehydrogenase E1 component: pdhAB.
* Enzyme N6-(lipoyl)lysine + 2-Methyl-1-hydroxybutyl-ThPP => [Dihydrolipoyllysine-residue (2-methylpropanoyl)transferase] S-(2-methylbutanoyl)dihydrolipoyllysine + Thiamin diphosphate. 2-Methyl-1-hydroxybutyl-ThPP + Enzyme N6-(lipoyl)lysine <=> [Dihydrolipoyllysine-residue (2-methylpropanoyl)transferase] S-(2-methylbutanoyl)dihydrolipoyllysine + Thiamin diphosphate (R07604, EC 1.2.4.4). Catalysed by 2-oxoisovalerate dehydrogenase E1 component: pdhAB.
* L-Valine <=> 3-Methyl-2-oxobutanoic acid. L-Valine + H2O + NAD+ <=> 3-Methyl-2-oxobutanoic acid + Ammonia + NADH + H+ (R01434, EC 1.4.1.9). Catalysed by leucine dehydrogenase: gdhA.

This pathway is Valine, leucine and isoleucine degradation - Chlamydia felis Fe/C-56.
KEGG pathway cfe00280
Class: Metabolism > Amino acid metabolism
